Purine catabolism in Cellulosimicrobium cellulans J36
Subsystem of AGORA2 Cellulosimicrobium cellulans J36, a genome-scale metabolic model of Cellulosimicrobium cellulans J36, version 2.01. It holds 11 reactions and 8 genes.

1. Adenosine Deaminase, EC 3.5.4.4
   Adenosine + Water + proton → Inosine + Ammonium  (cytosol)
   Genes: g.216424.CDS.1787
   Rhea 24411; KEGG R01560; MetaNetX MNXR95432

2. Purine-Nucleoside Phosphorylase (Inosine), EC 2.4.2.1, 2.4.2.15
   Inosine + hydrogenphosphate ⇌ Hypoxanthine + alpha-D-Ribose 1-phosphate  (cytosol)
   Genes: g.216424.CDS.2508
   Rhea 27649; KEGG R01863; MetaNetX MNXR103347

3. Purine-Nucleoside Phosphorylase (Deoxyinosine), EC 2.4.2.1, 2.4.2.4
   Deoxyinosine + hydrogenphosphate ⇌ 2-Deoxy-D-ribose 1-phosphate + Hypoxanthine  (cytosol)
   Genes: g.216424.CDS.2508
   Rhea 27753; KEGG R02748; MetaNetX MNXR103348

4. Purine-Nucleoside Phosphorylase (Deoxyadenosine), EC 2.4.2.1
   2-deoxyadenosine + hydrogenphosphate ⇌ 2-Deoxy-D-ribose 1-phosphate + Adenine  (cytosol)
   Genes: g.216424.CDS.2508
   Rhea 27745; KEGG R02557; MetaNetX MNXR103344

5. Purine-Nucleoside Phosphorylase (Deoxyguanosine), EC 2.4.2.1, 2.4.2.4
   Deoxyguanosine + hydrogenphosphate ⇌ 2-Deoxy-D-ribose 1-phosphate + Guanine  (cytosol)
   Genes: g.216424.CDS.2508
   Rhea 27741; KEGG R01969; MetaNetX MNXR103346

6. Guanine Deaminase, EC 3.5.4.3
   Guanine + Water + proton → Ammonium + Xanthine  (cytosol)
   Genes: g.216424.CDS.1787
   Rhea 14668; KEGG R01676; MetaNetX MNXR100464

7. Xanthine phosphoribosyltransferase, reversible, EC 2.4.2.22, 2.4.2.8
   Diphosphate + Xanthosine 5-phosphate ⇌ 5-Phospho-alpha-D-ribose 1-diphosphate + Xanthine  (cytosol)
   Genes: g.216424.CDS.543
   MetaNetX MNXR70076

8. Xanthine:NAD+ Oxidoreductase, EC 1.17.1.4
   Water + Nicotinamide adenine dinucleotide + Xanthine → proton + Nicotinamide adenine dinucleotide - reduced + Urate  (cytosol)
   Genes: g.216424.CDS.2035 and unknown gene and g.216424.CDS.2767
   MetaNetX MNXR5348

9. Purine-Nucleoside Phosphorylase (Guanosine), EC 2.4.2.1, 2.4.2.15
   Guanosine + hydrogenphosphate ⇌ Guanine + alpha-D-Ribose 1-phosphate  (cytosol)
   Genes: g.216424.CDS.2508
   Rhea 13236; KEGG R02147; MetaNetX MNXR103345

10. adenosine hydrolase, EC 3.2.2.8
   Adenosine + Water → Adenine + D-ribose  (cytosol)
   Genes: g.216424.CDS.2356
   MetaNetX MNXR68287

11. 5-Nucleotidase (IMP), EC 3.1.3.5, 3.1.3.99
   Water + IMP → Inosine + hydrogenphosphate  (cytosol)
   Genes: g.216424.CDS.965 or g.216424.CDS.89
   Rhea 27721; KEGG R01126; MetaNetX MNXR102030

Genes: g.216424.CDS.1787, g.216424.CDS.2356, g.216424.CDS.965, g.216424.CDS.89, g.216424.CDS.2508, g.216424.CDS.543, g.216424.CDS.2035, g.216424.CDS.2767